Fatty acid biosynthesis in Trichinella nativa

Class: Lipid metabolism. Proteins placed by automatic annotation (unreviewed entries).

Member: 3-hydroxyacyl-[acyl-carrier-protein] dehydratase (EC 4.2.1.59); 3-oxoacyl-[acyl-carrier-protein] reductase (EC 1.1.1.100); beta-ketoacyl-[acyl-carrier-protein] synthase I (EC 2.3.1.41); enoyl-[acyl-carrier-protein] reductase (NADPH, Re-specific) (EC 1.3.1.39); enoyl-[acyl-carrier-protein] reductase (EC 1.3.1.104); oleoyl-[acyl-carrier-protein] hydrolase (EC 3.1.2.14); [acyl-carrier-protein] S-acetyltransferase (EC 2.3.1.38). Genes: Fasn (T02_12618, A0A0V1LTK7)
  a (3R)-hydroxyacyl-[ACP] = a (2E)-enoyl-[ACP] + H2O [RHEA:13097]
  (3R)-hydroxydecanoyl-[ACP] = (2E)-decenoyl-[ACP] + H2O [RHEA:41860]
  a (3R)-hydroxyacyl-[ACP] + NADP(+) = a 3-oxoacyl-[ACP] + NADPH + H(+) [RHEA:17397]
  a fatty acyl-[ACP] + malonyl-[ACP] + H(+) = a 3-oxoacyl-[ACP] + holo-[ACP] + CO2 [RHEA:22836]
  hexanoyl-[ACP] + malonyl-[ACP] + H(+) = 3-oxooctanoyl-[ACP] + holo-[ACP] + CO2 [RHEA:41836]
  decanoyl-[ACP] + malonyl-[ACP] + H(+) = 3-oxododecanoyl-[ACP] + holo-[ACP] + CO2 [RHEA:41868]
  octanoyl-[ACP] + malonyl-[ACP] + H(+) = 3-oxodecanoyl-[ACP] + holo-[ACP] + CO2 [RHEA:41852]
  tetradecanoyl-[ACP] + malonyl-[ACP] + H(+) = 3-oxohexadecanoyl-[ACP] + holo-[ACP] + CO2 [RHEA:41900]
  dodecanoyl-[ACP] + malonyl-[ACP] + H(+) = 3-oxotetradecanoyl-[ACP] + holo-[ACP] + CO2 [RHEA:41884]
  butanoyl-[ACP] + malonyl-[ACP] + H(+) = 3-oxohexanoyl-[ACP] + holo-[ACP] + CO2 [RHEA:41820]
  a 2,3-saturated acyl-[ACP] + NADP(+) = a (2E)-enoyl-[ACP] + NADPH + H(+) [RHEA:22564]
  (3R)-hydroxyhexadecanoyl-[ACP] = (2E)-hexadecenoyl-[ACP] + H2O [RHEA:41908]
  3-oxooctanoyl-[ACP] + NADPH + H(+) = (3R)-hydroxyoctanoyl-[ACP] + NADP(+) [RHEA:41840]
  (3R)-hydroxytetradecanoyl-[ACP] = (2E)-tetradecenoyl-[ACP] + H2O [RHEA:41892]
  3-oxohexanoyl-[ACP] + NADPH + H(+) = (3R)-hydroxyhexanoyl-[ACP] + NADP(+) [RHEA:41824]
  hexadecanoyl-[ACP] + malonyl-[ACP] + H(+) = 3-oxooctadecanoyl-[ACP] + holo-[ACP] + CO2 [RHEA:41916]
  (3R)-hydroxyoctanoyl-[ACP] = (2E)-octenoyl-[ACP] + H2O [RHEA:41844]
  3-oxobutanoyl-[ACP] + NADPH + H(+) = (3R)-hydroxybutanoyl-[ACP] + NADP(+) [RHEA:41804]
  (3R)-hydroxyhexanoyl-[ACP] = (2E)-hexenoyl-[ACP] + H2O [RHEA:41828]
  3-oxodecanoyl-[ACP] + NADPH + H(+) = (3R)-hydroxydecanoyl-[ACP] + NADP(+) [RHEA:41856]
  (3R)-hydroxybutanoyl-[ACP] = (2E)-butenoyl-[ACP] + H2O [RHEA:41808]
  (2E)-butenoyl-[ACP] + NADPH + H(+) = butanoyl-[ACP] + NADP(+) [RHEA:41812]
  3-oxohexadecanoyl-[ACP] + NADPH + H(+) = (3R)-hydroxyhexadecanoyl-[ACP] + NADP(+) [RHEA:41904]
  (3R)-hydroxydodecanoyl-[ACP] = (2E)-dodecenoyl-[ACP] + H2O [RHEA:41876]
  3-oxooctadecanoyl-[ACP] + NADPH + H(+) = (3R)-hydroxyoctadecanoyl-[ACP] + NADP(+) [RHEA:41920]
  (2E)-decenoyl-[ACP] + NADPH + H(+) = decanoyl-[ACP] + NADP(+) [RHEA:41864]
  (2E)-dodecenoyl-[ACP] + NADPH + H(+) = dodecanoyl-[ACP] + NADP(+) [RHEA:41880]
  hexadecanoyl-[ACP] + H2O = hexadecanoate + holo-[ACP] + H(+) [RHEA:41932]
  tetradecanoyl-[ACP] + H2O = tetradecanoate + holo-[ACP] + H(+) [RHEA:30123]
  (2E)-octadecenoyl-[ACP] + NADPH + H(+) = octadecanoyl-[ACP] + NADP(+) [RHEA:41928]
  (2E)-octenoyl-[ACP] + NADPH + H(+) = octanoyl-[ACP] + NADP(+) [RHEA:41848]
  (3R)-hydroxyoctadecanoyl-[ACP] = (2E)-octadecenoyl-[ACP] + H2O [RHEA:41924]
  (2E)-tetradecenoyl-[ACP] + NADPH + H(+) = tetradecanoyl-[ACP] + NADP(+) [RHEA:41896]
  holo-[ACP] + acetyl-CoA = acetyl-[ACP] + CoA [RHEA:41788]
  (2E)-hexenoyl-[ACP] + NADPH + H(+) = hexanoyl-[ACP] + NADP(+) [RHEA:41832]
  (2E)-hexadecenoyl-[ACP] + NADPH + H(+) = hexadecanoyl-[ACP] + NADP(+) [RHEA:41912]
  3-oxododecanoyl-[ACP] + NADPH + H(+) = (3R)-hydroxydodecanoyl-[ACP] + NADP(+) [RHEA:41872]
  acetyl-[ACP] + malonyl-[ACP] + H(+) = 3-oxobutanoyl-[ACP] + holo-[ACP] + CO2 [RHEA:41800]
  3-oxotetradecanoyl-[ACP] + NADPH + H(+) = (3R)-hydroxytetradecanoyl-[ACP] + NADP(+) [RHEA:41888]
Member: very-long-chain 3-oxoacyl-CoA synthase (EC 2.3.1.199). Genes: elo-3 (T02_13871, A0A0V1LCZ7), elo-3 (T02_13412, A0A0V1LGT7)
  a very-long-chain acyl-CoA + malonyl-CoA + H(+) = a very-long-chain 3-oxoacyl-CoA + CO2 + CoA [RHEA:32727]
Other members. Genes: TSTA3 (T02_4025, A0A0V1KSX9)
